Organism: Rattus norvegicus (translated from human by orthology)
Evidence: text mining, prediction, high-throughput screens or automatic expansion of pathway diagrams; not curated as such by hand

Text-mined or predicted regulation:
- Transcription factors without a cited paper, each regulates transcription of [this gene product]: A0A8I5ZMQ8, A6IHU9, Egr1, Fos, Foxp1, Hnf4a, Tfap2c [PAZAR, DoRothEA confidence D]

Target: Grm2
Identifier: P31421
Protein name: Metabotropic glutamate receptor 2